Trehalose biosynthesis in Cecembia lonarensis LW9

Class: Glycan biosynthesis. Proteins placed by automatic annotation (unreviewed entries).

Member: alpha,alpha-trehalose-phosphate synthase (UDP-forming) (EC 2.4.1.15). Genes: otsA (B879_03591, K1LBV1)
  D-glucose 6-phosphate + UDP-alpha-D-glucose = alpha,alpha-trehalose 6-phosphate + UDP + H(+) [RHEA:18889]
